A KEGG organism pathway
Organism: Acidianus sp. HS-5 (Prokaryotes > Archaea > Thermoproteota > Acidianus)
The steps and any description are KEGG's general ones. This genome's genes are matched to them by orthology.

Genes
  HS5_20310: 30S ribosomal protein S2 [K02967]
  HS5_22250: 30S ribosomal protein S3 [K02982]
  HS5_20380: 30S ribosomal protein S4 [K02986]
  HS5_22390: 30S ribosomal protein S5 [K02988]
  HS5_21150: 30S ribosomal protein S7 [K02992]
  HS5_22340: 30S ribosomal protein S8 [K02994]
  HS5_20330: 30S ribosomal protein S9 [K02996]
  HS5_21130: 30S ribosomal protein S10 [K02946]
  HS5_20370: 30S ribosomal protein S11 [K02948]
  HS5_21170: 30S ribosomal protein S12 [K02950]
  HS5_20390: 30S ribosomal protein S13 [K02952]
  rps14P (HS5_22330): 30S ribosomal protein S14 [K02954]
  HS5_20920: 30S ribosomal protein S15 [K02956]
  HS5_22280: 30S ribosomal protein S17 [K02961]
  HS5_22230: 30S ribosomal protein S19 [K02965]
  HS5_21950: 30S ribosomal protein S3ae [K02984]
  HS5_22310: 30S ribosomal protein S4e [K02987]
  HS5_20890: 30S ribosomal protein S6e [K02991]
  HS5_22660: 30S ribosomal protein S8e [K02995]
  HS5_21660: 30S ribosomal protein S17e [K02962]
  HS5_26860: 30S ribosomal protein S19e [K02966]
  HS5_20670: 30S ribosomal protein S24e [K02974]
  HS5_20790: 30S ribosomal protein S25e [K02975]
  HS5_25670: 30S ribosomal protein S26e [K02976]
  HS5_26460: 30S ribosomal protein S27e [K02978]
  HS5_20680: 30S ribosomal protein S27 [K02977]
  HS5_21270: 30S ribosomal protein S28e [K02979]
  HS5_27980: 30S ribosomal protein S30e [K02983]
  HS5_26970: 50S ribosomal protein L1 [K02863]
  HS5_22220: 50S ribosomal protein L2 [K02886]
  HS5_22190: 50S ribosomal protein L3 [K02906]
  HS5_22320: 50S ribosomal protein L5 [K02931]
  HS5_22350: 50S ribosomal protein L6 [K02933]
  HS5_26980: 50S ribosomal protein L10 [K02864]
  HS5_26960: 50S ribosomal protein L11 [K02867]
  HS5_26990: 50S ribosomal protein P1 [K02869]
  HS5_20340: 50S ribosomal protein L13 [K02871]
  HS5_22290: 50S ribosomal protein L14 [K02874]
  HS5_22410: 50S ribosomal protein L15 [K02876]
  HS5_22380: 50S ribosomal protein L18 [K02881]
  HS5_22240: 50S ribosomal protein L22 [K02890]
  HS5_22210: 50S ribosomal protein L23 [K02892]
  HS5_22300: 50S ribosomal protein L24 [K02895]
  HS5_22260: hypothetical protein [K02904]
  HS5_22400: hypothetical protein [K02907]
  HS5_22200: 50S ribosomal protein L4 [K02930]
  HS5_19590: 50S ribosomal protein L7ae [K02936]
  HS5_26240: 50S ribosomal protein L16 [K02866]
  HS5_14750: 50S ribosomal protein L13e [K02873]
  HS5_21090: 50S ribosomal protein L14e [K02875]
  HS5_21980: 50S ribosomal protein L15e [K02877]
  HS5_20350: 50S ribosomal protein L18e [K02883]
  HS5_22370: 50S ribosomal protein L19e [K02885]
  HS5_21890: 50S ribosomal protein L21e [K02889]
  HS5_21190: 50S ribosomal protein L30e [K02908]
  HS5_26890: 50S ribosomal protein L31e [K02910]
  HS5_22360: 50S ribosomal protein L32e [K02912]
  HS5_22440: 50S ribosomal protein L34e [K02915]
  HS5_21870: 50S ribosomal protein L37e [K02922]
  HS5_22070: 50S ribosomal protein L37ae [K02921]
  HS5_26880: 50S ribosomal protein L39e [K02924]
  HS5_26450: 50S ribosomal protein L44e [K02929]
  HS5_26910: 50S ribosomal protein LX [K02944]
  HS5_r00010: 16S ribosomal RNA [K01977]
  HS5_r00020: 23S ribosomal RNA [K01980]

Name of this pathway: Ribosome - Acidianus sp. HS-5
KEGG pathway acih03010
Class: Genetic Information Processing > Translation
